Phosphatidylethanolamine biosynthesis in Ameyamaea chiangmaiensis

Class: Phospholipid metabolism. Proteins placed by automatic annotation (unreviewed entries).

Sub-pathway: phosphatidylethanolamine from CDP-diacylglycerol
Step 2 of 2: phosphatidylserine decarboxylase (EC 4.1.1.65). Genes: psd (HUK82_14515, A0A850PCB5)
  a 1,2-diacyl-sn-glycero-3-phospho-L-serine + H(+) = a 1,2-diacyl-sn-glycero-3-phosphoethanolamine + CO2 [RHEA:20828]
